Bacterial cellulose biosynthesis in Paraburkholderia humisilvae

Class: Glycan metabolism. Proteins placed by automatic annotation (unreviewed entries).

Member: cellulose synthase (UDP-forming) (EC 2.4.1.12). Genes: bcsA (LMG29542_01627, A0A6J5DCK8)
  [(1->4)-beta-D-glucosyl](n) + UDP-alpha-D-glucose = [(1->4)-beta-D-glucosyl](n+1) + UDP + H(+) [RHEA:19929]
Other members. Genes: bcsB (LMG29542_01628, A0A6J5DCL2), bepA_1 (LMG29542_01630, A0A6J5DEY9)
